MapMan bin: Carbohydrate metabolism > starch metabolism > degradation > sugar translocation
Species: Utricularia gibba
Database: MapMan bin assignment (PLAZA 5.0)
Identifier: 3.2.3.4
Parent bin: Carbohydrate metabolism > starch metabolism > degradation
Child terms with annotated genes: Carbohydrate metabolism > starch metabolism > degradation > sugar translocation > maltose transporter (MEX) (1); Carbohydrate metabolism > starch metabolism > degradation > sugar translocation > glucose transporter (GlcT) (2)

Carbohydrate metabolism > starch metabolism > degradation > sugar translocation > maltose transporter (MEX) (1):
- unitig_744.g24563

Carbohydrate metabolism > starch metabolism > degradation > sugar translocation > glucose transporter (GlcT) (2):
unitig_699.g19379, unitig_699.g19709
